Fatty acid beta-oxidation in Trichoderma asperellum CBS 433.97

Class: Lipid metabolism. Proteins placed by automatic annotation (unreviewed entries).

Member: enoyl-CoA hydratase 2 (EC 4.2.1.119); (3R)-hydroxyacyl-CoA dehydrogenase (EC 1.1.1.n12). Genes: M441DRAFT_323728 (A0A2T3ZLP9)
  a (3R)-3-hydroxyacyl-CoA = a (2E)-enoyl-CoA + H2O [RHEA:26526]
  a (3R)-3-hydroxyacyl-CoA + NAD(+) = a 3-oxoacyl-CoA + NADH + H(+) [RHEA:32711]
Other members. Genes: M441DRAFT_69296 (A0A2T3Z7S3)
